Organism: Chlamydomonas reinhardtii
Source: MapMan bin assignment (MapMan 3, JGI v5.5)

Genes assigned to this bin (1):
- CHLRE_17g734450v5 (uncharacterized protein)

MapMan bin: protein > synthesis > ribosomal protein > unknown > large subunit > L19;protein > synthesis > ribosomal protein > prokaryotic > chloroplast > 50S subunit > L19
Parent bin: protein > synthesis > ribosomal protein > unknown > large subunit > L19;protein > synthesis > ribosomal protein > prokaryotic > chloroplast > 50S subunit
